Methionine biosynthesis in Labilithrix luteola DSM 27648

Genome GCF_001263205.1 (Myxococcota); 8 of 10 orthologous groups present.

- ThrA, Homoserine dehydrogenase (COG0460; EC 1.1.1.3): AKJ09_RS03735 (WP_146645800.1, 431 aa), AKJ09_RS27840 (WP_240488609.1, 830 aa), AKJ09_RS36760 (WP_146652512.1, 427 aa)
- MetC, Cystathionine gamma-synthase (COG0626; EC 2.5.1.48): AKJ09_RS03740 (WP_146645801.1, 408 aa), AKJ09_RS27885 (WP_205633822.1, 410 aa), AKJ09_RS30230 (WP_146651337.1, 392 aa), AKJ09_RS36660 (WP_146652493.1, 635 aa), AKJ09_RS54605 (WP_205634007.1, 110 aa)
- MET2, Homoserine O-acetyltransferase (COG2021; EC 2.3.1.31): AKJ09_RS03670 (WP_205633587.1, 89 aa), AKJ09_RS27845 (WP_240488610.1, 424 aa), AKJ09_RS28520 (WP_146651023.1, 383 aa), AKJ09_RS33780 (WP_146651973.1, 354 aa)
- MET17, O-acetylhomoserine sulfhydrylase (COG2873; EC 2.5.1.49): AKJ09_RS27850 (WP_146650895.1, 427 aa), AKJ09_RS54610 (WP_205634008.1, 116 aa)
- MetE, Methionine synthase II (cobalamin-independent) (COG0620; EC 2.1.1.14): AKJ09_RS39215 (WP_169928222.1, 370 aa)
- MetH1, Methionine synthase I (cobalamin-dependent), methyltransferase domain (COG0646; EC 2.1.1.13): AKJ09_RS34635 (WP_146652124.1, 638 aa), AKJ09_RS55275 (WP_146653375.1, 386 aa)
- MetH2, Methionine synthase I, cobalamin-binding domain (COG1410; EC 2.1.1.13): AKJ09_RS41530 (WP_146653376.1, 909 aa)
- MetK, S-adenosylmethionine synthetase (COG0192; EC 2.5.1.6): AKJ09_RS27975 (WP_146650919.1, 447 aa)
Not found in this genome: MetA (COG1897), MetK2 (COG1812)
